EMBL GEMs Oscillatoriales cyanobacterium JSC 12: Amino Acid Metabolism
Organism: Oscillatoriales cyanobacterium JSC 12
3 reactions and 3 genes.
The model file names no subsystems; reactions are grouped by the subsystem or pathway that their identifiers have in BiGG, VMH, KEGG or MetaCyc, so a group may be only a fragment of its pathway.

reaction | equation | compartment | EC | gene rule | PMID
PUTA3 | L-Glutamate 5-semialdehyde + H2O + NAD+ -> L-Glutamate + 2 H+ + NADH | cytosol | 1.2.1.88 | WP_083881217.1 | -
Ornithine transacetylase | N2-Acetyl-L-ornithine + L-Glutamate <-> N-Acetyl-L-glutamate + Ornithine | cytosol | 2.3.1.35 | WP_009556437.1 or WP_009769418.1 | -
Phosphoserine:homoserine phosphotransferase | L-Homoserine + O-Phospho-L-serine -> O-Phospho-L-homoserine + L-Serine | cytosol | - | - | -

Genes: WP_009556437.1, WP_009769418.1, WP_083881217.1